A KEGG organism pathway
Organism: Acinetobacter seifertii (Prokaryotes > Bacteria > other Gammaproteobacteria > Acinetobacter)
The steps and any description are KEGG's general ones. This genome's genes are matched to them by orthology.

Reaction sequence 1:
1. L-Aspartate => 4-Phospho-L-aspartate. ATP + L-Aspartate <=> ADP + 4-Phospho-L-aspartate (R00480, EC 2.7.2.4). Catalysed by aspartate kinase: I8T81_13225.
2. 4-Phospho-L-aspartate => L-Aspartate 4-semialdehyde. L-Aspartate 4-semialdehyde + Orthophosphate + NADP+ <=> 4-Phospho-L-aspartate + NADPH + H+ (R02291, EC 1.2.1.11). Catalysed by aspartate-semialdehyde dehydrogenase: asd (I8T81_16585).
3. L-Aspartate 4-semialdehyde => (2S,4S)-4-Hydroxy-2,3,4,5-tetrahydrodipicolinate. L-Aspartate 4-semialdehyde + Pyruvate <=> (2S,4S)-4-Hydroxy-2,3,4,5-tetrahydrodipicolinate + H2O (R10147, EC 4.3.3.7). Catalysed by 4-hydroxy-tetrahydrodipicolinate synthase: I8T81_00305, dapA (I8T81_08495), I8T81_14420, I8T81_17660.
4. (2S,4S)-4-Hydroxy-2,3,4,5-tetrahydrodipicolinate => 2,3,4,5-Tetrahydrodipicolinate. 2,3,4,5-Tetrahydrodipicolinate + NAD+ + H2O <=> (2S,4S)-4-Hydroxy-2,3,4,5-tetrahydrodipicolinate + NADH + H+ (R04198, EC 1.17.1.8). Catalysed by 4-hydroxy-tetrahydrodipicolinate reductase: dapB (I8T81_00190). Alternatively: 2,3,4,5-Tetrahydrodipicolinate + NADP+ + H2O <=> (2S,4S)-4-Hydroxy-2,3,4,5-tetrahydrodipicolinate + NADPH + H+ (R04199, EC 1.17.1.8). Catalysed by 4-hydroxy-tetrahydrodipicolinate reductase: dapB.
5. 2,3,4,5-Tetrahydrodipicolinate => N-Succinyl-2-L-amino-6-oxoheptanedioate. Succinyl-CoA + 2,3,4,5-Tetrahydrodipicolinate + H2O <=> CoA + N-Succinyl-2-L-amino-6-oxoheptanedioate (R04365, EC 2.3.1.117). Catalysed by 2,3,4,5-tetrahydropyridine-2,6-dicarboxylate N-succinyltransferase: dapD (I8T81_04870).
6. N-Succinyl-2-L-amino-6-oxoheptanedioate <=> N-Succinyl-LL-2,6-diaminoheptanedioate. N-Succinyl-LL-2,6-diaminoheptanedioate + 2-Oxoglutarate <=> N-Succinyl-2-L-amino-6-oxoheptanedioate + L-Glutamate (R04475, EC 2.6.1.17). Catalysed by acetylornithine/N-succinyldiaminopimelate aminotransferase: I8T81_08050; N-succinyldiaminopimelate aminotransferase: dapC (I8T81_11220).
7. N-Succinyl-LL-2,6-diaminoheptanedioate => LL-2,6-Diaminoheptanedioate. N-Succinyl-LL-2,6-diaminoheptanedioate + H2O <=> Succinate + LL-2,6-Diaminoheptanedioate (R02734, EC 3.5.1.18). Catalysed by succinyl-diaminopimelate desuccinylase: dapE (I8T81_03465).
8. LL-2,6-Diaminoheptanedioate <=> meso-2,6-Diaminoheptanedioate (R02735, EC 5.1.1.7). Catalysed by diaminopimelate epimerase: dapF (I8T81_04555).
9. meso-2,6-Diaminoheptanedioate => L-Lysine. meso-2,6-Diaminoheptanedioate <=> L-Lysine + CO2 (R00451, EC 4.1.1.20). Catalysed by diaminopimelate decarboxylase: lysA (I8T81_04550).

Further reactions:
* 2-Oxoadipate <=> L-2-Aminoadipate. L-2-Aminoadipate + 2-Oxoglutarate <=> 2-Oxoadipate + L-Glutamate (R01939, EC 2.6.1.39). Catalysed by 2-aminoadipate transaminase: I8T81_08555.
* meso-2,6-Diaminoheptanedioate => UDP-N-acetylmuramoyl-L-alanyl-gamma-D-glutamyl-meso-2,6-diaminopimelate. ATP + UDP-N-acetylmuramoyl-L-alanyl-D-glutamate + meso-2,6-Diaminoheptanedioate <=> ADP + Orthophosphate + UDP-N-acetylmuramoyl-L-alanyl-gamma-D-glutamyl-meso-2,6-diaminopimelate (R02788, EC 6.3.2.13). Catalysed by UDP-N-acetylmuramoyl-L-alanyl-D-glutamate--2,6-diaminopimelate ligase: I8T81_01630.
* UDP-N-acetylmuramoyl-L-alanyl-gamma-D-glutamyl-meso-2,6-diaminopimelate => UDP-N-acetylmuramoyl-L-alanyl-D-glutamyl-6-carboxy-L-lysyl-D-alanyl-D-alanine. ATP + UDP-N-acetylmuramoyl-L-alanyl-gamma-D-glutamyl-meso-2,6-diaminopimelate + D-Alanyl-D-alanine <=> ADP + Orthophosphate + UDP-N-acetylmuramoyl-L-alanyl-D-glutamyl-6-carboxy-L-lysyl-D-alanyl-D-alanine (R04617, EC 6.3.2.10). Catalysed by UDP-N-acetylmuramoyl-tripeptide--D-alanyl-D-alanine ligase: I8T81_01635.
* L-Homoserine <=> L-Aspartate 4-semialdehyde. L-Homoserine + NAD+ <=> L-Aspartate 4-semialdehyde + NADH + H+ (R01773, EC 1.1.1.3). Catalysed by homoserine dehydrogenase: I8T81_10110, I8T81_17535.
* L-Homoserine <=> L-Aspartate 4-semialdehyde. L-Homoserine + NADP+ <=> L-Aspartate 4-semialdehyde + NADPH + H+ (R01775, EC 1.1.1.3). Catalysed by homoserine dehydrogenase: I8T81_10110, I8T81_17535.

Name of this pathway: Lysine biosynthesis - Acinetobacter seifertii
KEGG pathway asei00300
Class: Metabolism > Amino acid metabolism

Modules complete in this genome:
* Lysine biosynthesis, succinyl-DAP pathway, aspartate => lysine (M00016)
